Pathway: Lipopolysaccharide biosynthesis - Pseudoalteromonas nigrifaciens
KEGG pathway png00540
Organism: Pseudoalteromonas nigrifaciens (Prokaryotes > Bacteria > other Gammaproteobacteria > Pseudoalteromonas)
The steps and any description are KEGG's general ones. This genome's genes are matched to them by orthology.
Class: Metabolism > Glycan biosynthesis and metabolism

## KDO2-lipid A biosynthesis, Raetz pathway, LpxL-LpxM type (module M00060, partly present)
1. UDP-N-acetyl-alpha-D-glucosamine => UDP-3-O-(3-hydroxytetradecanoyl)-N-acetylglucosamine. (3R)-3-Hydroxytetradecanoyl-[acyl-carrier protein] + UDP-N-acetyl-alpha-D-glucosamine <=> Acyl-carrier protein + UDP-3-O-(3-hydroxytetradecanoyl)-N-acetylglucosamine (R04567, EC 2.3.1.129). Catalysed by UDP-N-acetylglucosamine acyltransferase: lpxA (PNIG_a2682).
2. UDP-3-O-(3-hydroxytetradecanoyl)-N-acetylglucosamine => UDP-3-O-(3-hydroxytetradecanoyl)-D-glucosamine. UDP-3-O-(3-hydroxytetradecanoyl)-N-acetylglucosamine + H2O <=> UDP-3-O-(3-hydroxytetradecanoyl)-D-glucosamine + Acetate (R04587, EC 3.5.1.108). Catalysed by UDP-3-O-[3-hydroxymyristoyl] N-acetylglucosamine deacetylase: lpxC (PNIG_a3186).
3. UDP-3-O-(3-hydroxytetradecanoyl)-D-glucosamine => UDP-2,3-bis(3-hydroxytetradecanoyl)glucosamine. UDP-3-O-(3-hydroxytetradecanoyl)-D-glucosamine + (3R)-3-Hydroxytetradecanoyl-[acyl-carrier protein] <=> UDP-2,3-bis(3-hydroxytetradecanoyl)glucosamine + Acyl-carrier protein (R04550, EC 2.3.1.191). Catalysed by UDP-3-O-[3-hydroxymyristoyl] glucosamine N-acyltransferase: lpxD (PNIG_a2684).
4. UDP-2,3-bis(3-hydroxytetradecanoyl)glucosamine => Lipid X. UDP-2,3-bis(3-hydroxytetradecanoyl)glucosamine + H2O <=> UMP + Lipid X (R04549, EC 3.6.1.54). Catalysed by UDP-2,3-diacylglucosamine hydrolase: lpxH (PNIG_a2735).
5. UDP-2,3-bis(3-hydroxytetradecanoyl)glucosamine + Lipid X => Lipid A disaccharide. UDP-2,3-bis(3-hydroxytetradecanoyl)glucosamine + Lipid X <=> UDP + Lipid A disaccharide (R04606, EC 2.4.1.182). Catalysed by lipid-A-disaccharide synthase: lpxB (PNIG_a2674).
6. Lipid A disaccharide => 2,3,2'3'-Tetrakis(3-hydroxytetradecanoyl)-D-glucosaminyl-1,6-beta-D-glucosamine 1,4'-bisphosphate. ATP + Lipid A disaccharide <=> ADP + 2,3,2'3'-Tetrakis(3-hydroxytetradecanoyl)-D-glucosaminyl-1,6-beta-D-glucosamine 1,4'-bisphosphate (R04657, EC 2.7.1.130). Catalysed by tetraacyldisaccharide 4'-kinase: lpxK (PNIG_a2169).
7. 2,3,2'3'-Tetrakis(3-hydroxytetradecanoyl)-D-glucosaminyl-1,6-beta-D-glucosamine 1,4'-bisphosphate => 3-Deoxy-D-manno-octulosonyl-lipid IV(A). 2,3,2'3'-Tetrakis(3-hydroxytetradecanoyl)-D-glucosaminyl-1,6-beta-D-glucosamine 1,4'-bisphosphate + CMP-3-deoxy-D-manno-octulosonate <=> 3-Deoxy-D-manno-octulosonyl-lipid IV(A) + CMP (R04658, EC 2.4.99.12). Catalysed by 3-deoxy-D-manno-octulosonic-acid transferase: kdtA (PNIG_a3009).
8. 3-Deoxy-D-manno-octulosonyl-lipid IV(A) => KDO2-lipid IVA. 3-Deoxy-D-manno-octulosonyl-lipid IV(A) + CMP-3-deoxy-D-manno-octulosonate <=> KDO2-lipid IVA + CMP (R05074, EC 2.4.99.13). Catalysed by 3-deoxy-D-manno-octulosonic-acid transferase: kdtA.
9. KDO2-lipid IVA => Lauroyl-KDO2-lipid IV(A). Dodecanoyl-[acyl-carrier protein] + KDO2-lipid IVA <=> Lauroyl-KDO2-lipid IV(A) + Acyl-carrier protein (R05146, EC 2.3.1.241). Catalysed by Kdo2-lipid IVA lauroyltransferase/acyltransferase: htrB (PNIG_a3303).
10. Lauroyl-KDO2-lipid IV(A) => KDO2-lipid A. Reaction R05075. No gene is listed for this step.

## Further reactions
1-Dephospho-KDO2-lipid A => 1-PEtN-KDO2-lipid A. Phosphatidylethanolamine + 1-Dephospho-KDO2-lipid A <=> Diacylglycerol + 1-PEtN-KDO2-lipid A (R12202, EC 2.7.8.43). Catalysed by lipid A ethanolaminephosphotransferase: eptA (PNIG_a3534), eptA (PNIG_a2272), eptA (PNIG_a2289).
Lipid IVB => Deacyl-lipid IVB. Lipid IVB + H2O <=> Deacyl-lipid IVB + (R)-3-Hydroxymyristic acid (R12198, EC 3.1.1.-). Catalysed by lipid A 3-O-deacylase: PNIG_b0216, PNIG_a1397.
2,3,2'3'-Tetrakis(3-hydroxytetradecanoyl)-D-glucosaminyl-1,6-beta-D-glucosamine 1,4'-bisphosphate => Deacyl-lipid IVA. 2,3,2'3'-Tetrakis(3-hydroxytetradecanoyl)-D-glucosaminyl-1,6-beta-D-glucosamine 1,4'-bisphosphate + H2O <=> Deacyl-lipid IVA + (R)-3-Hydroxymyristic acid (R12199, EC 3.1.1.-). Catalysed by lipid A 3-O-deacylase: PNIG_b0216, PNIG_a1397.
3-Deoxy-D-manno-octulosonyl-lipid IV(A) => 4-O-Phospho-alpha-Kdo-(2->6)-lipid IVA. 3-Deoxy-D-manno-octulosonyl-lipid IV(A) + ATP <=> 4-O-Phospho-alpha-Kdo-(2->6)-lipid IVA + ADP (R09767, EC 2.7.1.166). Catalysed by 3-deoxy-D-manno-octulosonic acid kinase: kdkA (PNIG_a3002).
KDO2-lipid A => KDO2-lipid A 1-(2-aminoethyl diphosphate). Phosphatidylethanolamine + KDO2-lipid A <=> Diacylglycerol + KDO2-lipid A 1-(2-aminoethyl diphosphate) (R11555, EC 2.7.8.43). Catalysed by lipid A ethanolaminephosphotransferase: eptA.
KDO2-lipid A 1-(2-aminoethyl diphosphate) => KDO2-lipid A 1,4'-bis(2-aminoethyl diphosphate). Phosphatidylethanolamine + KDO2-lipid A 1-(2-aminoethyl diphosphate) <=> Diacylglycerol + KDO2-lipid A 1,4'-bis(2-aminoethyl diphosphate) (R11557, EC 2.7.8.43). Catalysed by lipid A ethanolaminephosphotransferase: eptA.
D-Arabinose 5-phosphate => 3-Deoxy-D-manno-octulosonate 8-phosphate. 3-Deoxy-D-manno-octulosonate 8-phosphate + Orthophosphate <=> Phosphoenolpyruvate + D-Arabinose 5-phosphate + H2O (R03254, EC 2.5.1.55). Catalysed by 2-dehydro-3-deoxyphosphooctonate aldolase (KDO 8-P synthase): kdsA (PNIG_a0503), kdsA (PNIG_a1282).
3-Deoxy-D-manno-octulosonate 8-phosphate => 3-Deoxy-D-manno-octulosonate. 3-Deoxy-D-manno-octulosonate 8-phosphate + H2O <=> 3-Deoxy-D-manno-octulosonate + Orthophosphate (R03350, EC 3.1.3.45). Catalysed by 3-deoxy-D-manno-octulosonate 8-phosphate phosphatase (KDO 8-P phosphatase): kdsC (PNIG_a3250), kdsC (PNIG_a0504).
3-Deoxy-D-manno-octulosonate => CMP-3-deoxy-D-manno-octulosonate. CTP + 3-Deoxy-D-manno-octulosonate <=> Diphosphate + CMP-3-deoxy-D-manno-octulosonate (R03351, EC 2.7.7.38). Catalysed by 3-deoxy-manno-octulosonate cytidylyltransferase (CMP-KDO synthetase): kdsB (PNIG_a0505), kdsB (PNIG_a2167).
Sedoheptulose 7-phosphate <=> D-glycero-beta-D-manno-Heptose 7-phosphate (R05645, EC 5.3.1.28). Catalysed by D-sedoheptulose 7-phosphate isomerase: gmhA (PNIG_a3008).
D-glycero-beta-D-manno-Heptose 7-phosphate => D-glycero-beta-D-manno-Heptose 1,7-bisphosphate. ATP + D-glycero-beta-D-manno-Heptose 7-phosphate <=> ADP + D-glycero-beta-D-manno-Heptose 1,7-bisphosphate (R05646, EC 2.7.1.167). Catalysed by D-beta-D-heptose 7-phosphate kinase / D-beta-D-heptose 1-phosphate adenosyltransferase: gmhC (PNIG_a3007).
D-glycero-beta-D-manno-Heptose 1,7-bisphosphate => D-glycero-beta-D-manno-Heptose 1-phosphate. D-glycero-beta-D-manno-Heptose 1,7-bisphosphate + H2O <=> D-glycero-beta-D-manno-Heptose 1-phosphate + Orthophosphate (R05647, EC 3.1.3.82). Catalysed by D-glycero-D-manno-heptose 1,7-bisphosphate phosphatase: gmhB (PNIG_a2999).
D-glycero-beta-D-manno-Heptose 1-phosphate => ADP-D-glycero-beta-D-manno-heptose. ATP + D-glycero-beta-D-manno-Heptose 1-phosphate <=> Diphosphate + ADP-D-glycero-beta-D-manno-heptose (R05644, EC 2.7.7.70). Catalysed by D-beta-D-heptose 7-phosphate kinase / D-beta-D-heptose 1-phosphate adenosyltransferase: gmhC.
Sedoheptulose 7-phosphate <=> D-glycero-alpha-D-manno-Heptose 7-phosphate (R09769, EC 5.3.1.28). Catalysed by D-sedoheptulose 7-phosphate isomerase: gmhA.
D-glycero-alpha-D-manno-Heptose 1,7-bisphosphate => D-glycero-alpha-D-manno-Heptose 1-phosphate. D-glycero-alpha-D-manno-Heptose 1,7-bisphosphate + H2O <=> D-glycero-alpha-D-manno-Heptose 1-phosphate + Orthophosphate (R09771, EC 3.1.3.83). Catalysed by D-glycero-D-manno-heptose 1,7-bisphosphate phosphatase: gmhB.
Octadecanoyl-[acyl-carrier protein] + H. pylori KDO2-lipid IVA <=> Stearoyl-KDO2-lipid IVA + Acyl-carrier protein (R12193, EC 2.3.1.-). Catalysed by Kdo2-lipid IVA lauroyltransferase/acyltransferase: htrB.
D-Arabinose 5-phosphate <=> D-Ribulose 5-phosphate (R01530, EC 5.3.1.13). Catalysed by arabinose-5-phosphate isomerase: PNIG_a3249, PNIG_a0506.
3-Deoxy-D-manno-octulosonyl-lipid IV(A) + CMP-3-deoxy-D-manno-octulosonate <=> Di[3-deoxy-D-manno-octulosonyl]-lipid IV(A) + CMP (R06285, EC 2.4.99.13). Catalysed by 3-deoxy-D-manno-octulosonic-acid transferase: kdtA.
